Organism: Tsukamurella conjunctivitidis. Proteins placed by automatic annotation (unreviewed entries).

Sub-pathway: (R)-pantoate from 3-methyl-2-oxobutanoate
Step 1 of 2: 3-methyl-2-oxobutanoate hydroxymethyltransferase (EC 2.1.2.11). Genes: panB (FK530_08195, A0A5C5S5F4)
  (6R)-5,10-methylene-5,6,7,8-tetrahydrofolate + 3-methyl-2-oxobutanoate + H2O = 2-dehydropantoate + (6S)-5,6,7,8-tetrahydrofolate [RHEA:11824]
Step 2 of 2: 2-dehydropantoate 2-reductase (EC 1.1.1.169). Genes: FK530_00510 (A0A5C5S7S8)
  (R)-pantoate + NADP(+) = 2-dehydropantoate + NADPH + H(+) [RHEA:16233]

Sub-pathway: beta-alanine from L-aspartate
Step 1 of 1: aspartate 1-decarboxylase (EC 4.1.1.11). Genes: panD (FK530_04355, A0A5C5S5M5)
  L-aspartate + H(+) = beta-alanine + CO2 [RHEA:19497]

Sub-pathway: (R)-pantothenate from (R)-pantoate and beta-alanine
Step 1 of 1: pantoate--beta-alanine ligase (AMP-forming) (EC 6.3.2.1). Genes: panC (FK530_04350, A0A5C5S3T1)
  (R)-pantoate + beta-alanine + ATP = (R)-pantothenate + AMP + diphosphate + H(+) [RHEA:10912]

Pathway: (R)-pantothenate biosynthesis (cofactor biosynthesis) in Tsukamurella conjunctivitidis.
